Carotenoid biosynthesis in Paenalcaligenes suwonensis
Subsystem of 1202713.3 (emmamglass/ProbioticsAndWomensHealth), a genome-scale metabolic model of Paenalcaligenes suwonensis. It holds 3 reactions and 2 genes.
The model file names no subsystems; reactions are grouped by the subsystem or pathway that their identifiers have in BiGG, VMH, KEGG or MetaCyc, so a group may be only a fragment of its pathway.
The model names genes by KEGG entries, such as azo:azo1883. These are probably homologs, not this organism's own genes.

1. Prephytoene-Diphosphate Synthase (rxn27520_c), EC 2.5.1.32, 2.5.1.99
   2 Geranylgeranyl diphosphate => PPi + H+ + Prephytoene diphosphate  (cytosol)
   Genes: azo:azo1883 or afa:UZ73_05030

2. Prephytoene-Diphosphate Synthase (rxn28890_c), EC 2.5.1.32
   Prephytoene diphosphate <=> 15-cis-Phytoene + PPi + H+  (cytosol)
   Genes: azo:azo1883 or afa:UZ73_05030

3. PSase (rxn28382_c), EC 2.5.1.32
   Prephytoene diphosphate <=> Phytoene + PPi + H+  (cytosol)
   Genes: azo:azo1883 or afa:UZ73_05030